cis-vaccenate biosynthesis

Organism: Daucus carota subsp. Sativus
Source: CarrotCyc enzyme list, placed on PMN pathways by enzyme name (computationally predicted pathway/genome database)

Identifier: PWY-5973
Synonyms: cis vaccenic acid acid biosynthesis
Pathway class: Unsaturated Fatty Acid Biosynthesis
Linked pathways: a palmitoleoyl-[acp] -> palmitoleate biosynthesis I (from (5Z)-dodec-5-enoate); a cis-vaccenoyl-[acp] -> CDP-diacylglycerol biosynthesis II
Evidence in the reference record: experimental

Summary (from the reference record of this pathway):
The only unsaturated fatty acids found in Escherichia coli, palmitoleate and cis-vaccenate, comprise about one-half the fatty acid content of the organism. The proportion of unsaturated fatty acids is known to increase in Escherichia coli with lower growth temperature, a phenomenon found in most organisms that provides a mechanism for adjusting the lipid phase transition of the membrane phospholipids to differing temperatures. β-ketoacyl-ACP synthase II is the only enzyme that can catalyze the conversion of palmitoleate to cis-vaccenate, and is believed to play a major role in the thermal regulation of fatty acid composition of the membrane phospholipids of Escherichia coli [PMID 6988423]. β-ketoacyl-ACP synthase II is one of three β-ketoacyl-ACP synthases (KAS) in Escherichia coli: β-ketoacyl-ACP synthase I, β-ketoacyl-ACP synthase II and β-ketoacyl-ACP synthase III, encoded by fabB, fabF and fabH, respectively. It has been shown that β-ketoacyl-ACP synthase II is more active at low temperatures (relative to the overall rate of fatty acid synthesis) than at high temperatures [PMID 7002930]. This relative increase results in the production of cis-vaccenate rather than palmitoleate. Furthermore, because the former (but not the later) can be incorporated into both positions of sn-glycerol 3-phosphate, the synthesis of diunsaturated phospholipids occurs and the thermotrophic phase transition of the membrane phospholipids is lowered [PMID 6988423]. Some plant species such as Asclepias syriaca and Dolichandra unguis-cati (Doxantha unguis-cati L.) produce relatively high levels of palmitoleate and cis-vaccenate in their seed oils. The plastidal synthesis of cis-vaccenate from palmitoleate via KASII is thought to be similar to that of the Escherichia coli pathway (in [PMID 20943853]). KAS II enzymes (EC 2.3.1.179) have been characterized in Brassica napus [PMID 11442062] and Spinacia oleracea [PMID 6756317], and a NADH-dependent enoyl-ACP reductase (EC 1.3.1.9) has been characterized in these and several other plant species [PMID 6756317, 1912503, 7075600, 7125663].

Reaction steps:
1. a palmitoleoyl-[acp] + a malonyl-[acp] + H+ => an (11Z)-3-oxooctadec-11-enoyl-[acp] + CO2 + a soluble [acyl-carrier protein] (EC 2.3.1.179; 2.3.1.179-RXN)
   enzyme: 3-oxo-cis-vaccenoyl-[acp] synthase, encoded by DCAR_023708, DCAR_023707
2. an (11Z)-3-oxooctadec-11-enoyl-[acp] + NADPH + H+ => a (3R,11Z)-3-hydroxyoctadec-11-enoyl-[acp] + NADP+ (EC 1.1.1.100; RXN-9556)
   no enzyme is linked to this step in the database
3. a (3R,11Z)-3-hydroxyoctadec-11-enoyl-[acp] => a (2E,11Z)-octadeca-2,11-dienoyl-[acp] + H2O (EC 4.2.1.59; RXN-9557)
   no enzyme is linked to this step in the database
4. a (2E,11Z)-octadeca-2,11-dienoyl-[acp] + NADH + H+ => a cis-vaccenoyl-[acp] + NAD+ (EC 1.3.1.9; RXN-9558)
   no enzyme is linked to this step in the database
5. a cis-vaccenoyl-[acp] + H2O => cis-vaccenate + a soluble [acyl-carrier protein] + H+ (EC 3.1.2.14; RXN-9555; location: periplasm (sensu Gram-negative Bacteria), cytosol)
   no enzyme is linked to this step in the database

Genes (2): DCAR_023708, DCAR_023707
